Organism: Lysobacter soli. Proteins placed by automatic annotation (unreviewed entries).

Other members. Genes: acpP (DX912_13055, A0A3D8VCC0)

Pathway: KDO(2)-lipid A biosynthesis (glycolipid biosynthesis) in Lysobacter soli.
